Heme O biosynthesis in Bacillus mesophilus

Class: Porphyrin-containing compound metabolism. Proteins placed by automatic annotation (unreviewed entries).

Sub-pathway: heme O from protoheme
Step 1 of 1: heme o synthase (EC 2.5.1.141). Genes: ctaB (G4D63_01360, A0A6M0Q275)
  heme b + (2E,6E)-farnesyl diphosphate + H2O = Fe(II)-heme o + diphosphate [RHEA:28070]
